phaeogem Laminaria digitata MALE: Rubisco shunt
Organism: Laminaria digitata
10 reactions and 91 genes.

1. 2-Phospho-D-glycerate hydro-lyase
   2-phospho-D-glycerate ⇌ phosphoenolpyruvate + H2O  (cytosol)
   Genes: (L_digitata_M_contig95407_2_1 and L_digitata_M_contig129931_1_1 and L_digitata_M_contig125984_1_1 and L_digitata_M_contig149529_2_1) or (L_digitata_M_contig2503_2_3) or (L_digitata_M_contig76136_1_1) or (L_digitata_M_contig75089_1_1 and L_digitata_M_contig105746_1_1 and L_digitata_M_contig127025_1_1) or (L_digitata_M_contig76136_1_1 and L_digitata_M_contig75089_1_1 and L_digitata_M_contig105746_1_1 and L_digitata_M_contig127025_1_1) or (L_digitata_M_contig75089_1_1 and L_digitata_M_contig127025_1_1) or (L_digitata_M_contig74459_1_1) or (L_digitata_M_contig105746_1_1) or (L_digitata_M_contig148859_1_1)

2. ATP:pyruvate O2-phosphotransferase
   H+ + phosphoenolpyruvate + ADP → pyruvate + ATP  (cytosol)
   Genes: (L_digitata_M_contig1059_1_1) or (L_digitata_M_contig13664_1_1) or (L_digitata_M_contig101463_1_1 and L_digitata_M_contig28759_1_1) or (L_digitata_M_contig74536_1_1) or (L_digitata_M_contig61022_2_1 and L_digitata_M_contig141242_1_1) or (L_digitata_M_contig87320_2_1 and L_digitata_M_contig138933_1_1) or (L_digitata_M_contig67164_1_1) or (L_digitata_M_contig101830_1_1) or (L_digitata_M_contig101463_1_1) or (L_digitata_M_contig74920_2_1) or (L_digitata_M_contig28759_1_1) or (L_digitata_M_contig111228_1_1 and L_digitata_M_contig78970_1_1) or (L_digitata_M_contig101415_1_1) or (L_digitata_M_contig121522_2_1) or (L_digitata_M_contig104657_1_1) or (L_digitata_M_contig144541_1_1)

3. 2-Phospho-D-glycerate 2,3-phosphomutase
   2-phospho-D-glycerate ⇌ 3-phospho-D-glycerate  (cytosol)
   Genes: (L_digitata_M_contig2903_7_1) or (L_digitata_M_contig4263_3_2) or (L_digitata_M_contig5570_6_1) or (L_digitata_M_contig101671_2_1) or (L_digitata_M_contig996_3_1) or (L_digitata_M_contig6551_1_1) or (L_digitata_M_contig27584_1_1) or (L_digitata_M_contig133701_1_1) or (L_digitata_M_contig55930_1_1) or (L_digitata_M_contig68369_1_1)

4. Sedoheptulose-7-phosphate:D-glyceraldehyde-3-phosphate
   D-sedoheptulose 7-phosphate + D-glyceraldehyde 3-phosphate ⇌ D-ribose 5-phosphate + D-xylulose 5-phosphate  (cytosol)
   Genes: (L_digitata_M_contig35802_3_1 and L_digitata_M_contig64128_1_1) or (L_digitata_M_contig105665_1_1) or (L_digitata_M_contig79035_2_1 and L_digitata_M_contig99766_1_1 and L_digitata_M_contig115465_1_1) or (L_digitata_M_contig61023_1_1 and L_digitata_M_contig58792_1_1 and L_digitata_M_contig131384_1_1 and L_digitata_M_contig79035_2_1 and L_digitata_M_contig115465_1_1 and L_digitata_M_contig85638_1_1 and L_digitata_M_contig88783_1_1 and L_digitata_M_contig105665_1_1 and L_digitata_M_contig120590_1_1 and L_digitata_M_contig99766_1_1 and L_digitata_M_contig83694_3_1) or (L_digitata_M_contig15234_1_1) or (L_digitata_M_contig72498_2_1) or (L_digitata_M_contig56801_1_1) or (L_digitata_M_contig10719_1_1 and L_digitata_M_contig71921_1_1 and L_digitata_M_contig63588_2_1 and L_digitata_M_contig63588_1_1 and L_digitata_M_contig40340_1_1) or (L_digitata_M_contig85638_1_1) or (L_digitata_M_contig140709_1_1) or (L_digitata_M_contig73823_1_1) or (L_digitata_M_contig59058_2_1) or (L_digitata_M_contig125978_1_1) or (L_digitata_M_contig116376_1_1)

5. D-Ribose-5-phosphate ketol-isomerase
   D-ribose 5-phosphate ⇌ D-ribulose 5-phosphate  (cytosol)
   Genes: (L_digitata_M_contig58226_1_1 and L_digitata_M_contig2917_2_1) or (L_digitata_M_contig11409_1_1) or (L_digitata_M_contig3017_2_1) or (L_digitata_M_contig48124_2_1)

6. ATP:D-ribulose-5-phosphate 1-phosphotransferase
   D-ribulose 5-phosphate + ATP ⇌ H+ + D-ribulose-1,5-bisphosphate + ADP  (cytosol)
   Genes: L_digitata_M_contig36174_1_1

7. D-Ribulose 1,5-bisphosphate carboxy-lyase (dimerizing)
   D-ribulose-1,5-bisphosphate + CO2 + H2O → 2 3-phospho-D-glycerate + 2 H+  (cytosol)
   Genes: L_digitata_M_contig105381_1_1

8. D-Ribulose-5-phosphate 3-epimerase
   D-ribulose 5-phosphate ⇌ D-xylulose 5-phosphate  (cytosol)
   Genes: (L_digitata_M_contig1985_2_1) or (L_digitata_M_contig14116_2_1) or (L_digitata_M_contig139318_1_1 and L_digitata_M_contig140264_1_1 and L_digitata_M_contig1985_2_1) or (L_digitata_M_contig3941_5_1) or (L_digitata_M_contig140264_1_1 and L_digitata_M_contig60826_1_1 and L_digitata_M_contig139318_1_1 and L_digitata_M_contig1985_2_1 and L_digitata_M_contig134225_1_1 and L_digitata_M_contig136891_1_1) or (L_digitata_M_contig28615_1_1 and L_digitata_M_contig3941_5_1 and L_digitata_M_contig32980_4_1 and L_digitata_M_contig83240_1_1 and L_digitata_M_contig95216_1_1) or (L_digitata_M_contig139318_1_1) or (L_digitata_M_contig140264_1_1) or (L_digitata_M_contig28615_1_1 and L_digitata_M_contig83240_1_1 and L_digitata_M_contig32980_4_1) or (L_digitata_M_contig136891_1_1 and L_digitata_M_contig60826_1_1 and L_digitata_M_contig134225_1_1) or (L_digitata_M_contig4999_1_3)

9. D-Fructose 6-phosphate:D-glyceraldehyde-3-phosphate glycolaldehyde transferase
   D-erythrose 4-phosphate + D-xylulose 5-phosphate ⇌ β-D-fructofuranose 6-phosphate + D-glyceraldehyde 3-phosphate  (cytosol)
   Genes: (L_digitata_M_contig35802_3_1 and L_digitata_M_contig64128_1_1) or (L_digitata_M_contig15234_1_1) or (L_digitata_M_contig10719_1_1 and L_digitata_M_contig71921_1_1 and L_digitata_M_contig63588_2_1 and L_digitata_M_contig63588_1_1 and L_digitata_M_contig40340_1_1) or (L_digitata_M_contig105665_1_1) or (L_digitata_M_contig79035_2_1 and L_digitata_M_contig99766_1_1 and L_digitata_M_contig115465_1_1) or (L_digitata_M_contig85638_1_1) or (L_digitata_M_contig61023_1_1 and L_digitata_M_contig58792_1_1 and L_digitata_M_contig131384_1_1 and L_digitata_M_contig79035_2_1 and L_digitata_M_contig115465_1_1 and L_digitata_M_contig85638_1_1 and L_digitata_M_contig88783_1_1 and L_digitata_M_contig105665_1_1 and L_digitata_M_contig120590_1_1 and L_digitata_M_contig99766_1_1 and L_digitata_M_contig83694_3_1) or (L_digitata_M_contig56801_1_1) or (L_digitata_M_contig72498_2_1) or (L_digitata_M_contig140709_1_1) or (L_digitata_M_contig73823_1_1) or (L_digitata_M_contig59058_2_1) or (L_digitata_M_contig125978_1_1) or (L_digitata_M_contig116376_1_1)

10. Sedoheptulose-7-phosphate:D-glyceraldehyde-3-phosphate
   D-sedoheptulose 7-phosphate + D-glyceraldehyde 3-phosphate ⇌ β-D-fructofuranose 6-phosphate + D-erythrose 4-phosphate  (cytosol)
   Genes: (L_digitata_M_contig127509_1_1 and L_digitata_M_contig79740_1_1 and L_digitata_M_contig95005_1_1) or (L_digitata_M_contig106807_1_1) or (L_digitata_M_contig116015_2_1) or (L_digitata_M_contig127509_1_1 and L_digitata_M_contig79740_1_1) or (L_digitata_M_contig25471_1_1)

Genes: L_digitata_M_contig35802_3_1, L_digitata_M_contig64128_1_1, L_digitata_M_contig105665_1_1, L_digitata_M_contig79035_2_1, L_digitata_M_contig99766_1_1, L_digitata_M_contig115465_1_1, L_digitata_M_contig61023_1_1, L_digitata_M_contig58792_1_1, L_digitata_M_contig131384_1_1, L_digitata_M_contig85638_1_1, L_digitata_M_contig88783_1_1, L_digitata_M_contig120590_1_1, L_digitata_M_contig83694_3_1, L_digitata_M_contig15234_1_1, L_digitata_M_contig72498_2_1, L_digitata_M_contig56801_1_1, L_digitata_M_contig10719_1_1, L_digitata_M_contig71921_1_1, L_digitata_M_contig63588_2_1, L_digitata_M_contig63588_1_1, L_digitata_M_contig40340_1_1, L_digitata_M_contig140709_1_1, L_digitata_M_contig73823_1_1, L_digitata_M_contig59058_2_1, L_digitata_M_contig125978_1_1, L_digitata_M_contig116376_1_1, L_digitata_M_contig95407_2_1, L_digitata_M_contig129931_1_1, L_digitata_M_contig125984_1_1, L_digitata_M_contig149529_2_1, L_digitata_M_contig2503_2_3, L_digitata_M_contig76136_1_1, L_digitata_M_contig75089_1_1, L_digitata_M_contig105746_1_1, L_digitata_M_contig127025_1_1, L_digitata_M_contig74459_1_1, L_digitata_M_contig148859_1_1, L_digitata_M_contig2903_7_1, L_digitata_M_contig4263_3_2, L_digitata_M_contig5570_6_1, L_digitata_M_contig101671_2_1, L_digitata_M_contig996_3_1, L_digitata_M_contig6551_1_1, L_digitata_M_contig27584_1_1, L_digitata_M_contig133701_1_1, L_digitata_M_contig55930_1_1, L_digitata_M_contig68369_1_1, L_digitata_M_contig1059_1_1, L_digitata_M_contig13664_1_1, L_digitata_M_contig101463_1_1, L_digitata_M_contig28759_1_1, L_digitata_M_contig74536_1_1, L_digitata_M_contig61022_2_1, L_digitata_M_contig141242_1_1, L_digitata_M_contig87320_2_1, L_digitata_M_contig138933_1_1, L_digitata_M_contig67164_1_1, L_digitata_M_contig101830_1_1, L_digitata_M_contig74920_2_1, L_digitata_M_contig111228_1_1, L_digitata_M_contig78970_1_1, L_digitata_M_contig101415_1_1, L_digitata_M_contig121522_2_1, L_digitata_M_contig104657_1_1, L_digitata_M_contig144541_1_1, L_digitata_M_contig36174_1_1, L_digitata_M_contig58226_1_1, L_digitata_M_contig2917_2_1, L_digitata_M_contig11409_1_1, L_digitata_M_contig3017_2_1, L_digitata_M_contig48124_2_1, L_digitata_M_contig105381_1_1, L_digitata_M_contig1985_2_1, L_digitata_M_contig14116_2_1, L_digitata_M_contig139318_1_1, L_digitata_M_contig140264_1_1, L_digitata_M_contig3941_5_1, L_digitata_M_contig60826_1_1, L_digitata_M_contig134225_1_1, L_digitata_M_contig136891_1_1, L_digitata_M_contig28615_1_1, L_digitata_M_contig32980_4_1, L_digitata_M_contig83240_1_1, L_digitata_M_contig95216_1_1, L_digitata_M_contig4999_1_3, L_digitata_M_contig127509_1_1, L_digitata_M_contig79740_1_1, L_digitata_M_contig95005_1_1, L_digitata_M_contig106807_1_1, L_digitata_M_contig116015_2_1, L_digitata_M_contig25471_1_1